# Valine, leucine and isoleucine degradation - Klebsiella variicola DSM 15968
KEGG pathway kvq00280
Organism: Klebsiella variicola DSM 15968 (Prokaryotes > Bacteria > Enterobacteria > Klebsiella)
Projected from a reference pathway through KEGG orthologs, so not all of it need apply to this organism.
Class: Metabolism > Amino acid metabolism

[Reactions]
L-Leucine <=> 4-Methyl-2-oxopentanoate. L-Leucine + 2-Oxoglutarate <=> 4-Methyl-2-oxopentanoate + L-Glutamate (R01090, EC 2.6.1.42). Catalysed by branched-chain amino acid aminotransferase: SP68_15470.
Enzyme N6-(dihydrolipoyl)lysine => Enzyme N6-(lipoyl)lysine. Enzyme N6-(dihydrolipoyl)lysine + NAD+ <=> Enzyme N6-(lipoyl)lysine + NADH + H+ (R07618, EC 1.8.1.4). Catalysed by dihydrolipoyl dehydrogenase: SP68_19065, SP68_19795.
2-Methylbut-2-enoyl-CoA => (2S,3S)-3-Hydroxy-2-methylbutanoyl-CoA. (2S,3S)-3-Hydroxy-2-methylbutanoyl-CoA <=> 2-Methylbut-2-enoyl-CoA + H2O (R04204, EC 4.2.1.17). Catalysed by enoyl-CoA hydratase: SP68_00735; 3-hydroxyacyl-CoA dehydrogenase / enoyl-CoA hydratase / 3-hydroxybutyryl-CoA epimerase: SP68_07690; 3-hydroxyacyl-CoA dehydrogenase / enoyl-CoA hydratase / 3-hydroxybutyryl-CoA epimerase / enoyl-CoA isomerase: SP68_15825.
(2S,3S)-3-Hydroxy-2-methylbutanoyl-CoA <=> 2-Methylacetoacetyl-CoA. (2S,3S)-3-Hydroxy-2-methylbutanoyl-CoA + NAD+ <=> 2-Methylacetoacetyl-CoA + NADH + H+ (R04203, EC 1.1.1.35). Catalysed by 3-hydroxyacyl-CoA dehydrogenase / enoyl-CoA hydratase / 3-hydroxybutyryl-CoA epimerase: SP68_07690; 3-hydroxyacyl-CoA dehydrogenase / enoyl-CoA hydratase / 3-hydroxybutyryl-CoA epimerase / enoyl-CoA isomerase: SP68_15825.
2-Methylacetoacetyl-CoA => Propanoyl-CoA + Acetyl-CoA. Propanoyl-CoA + Acetyl-CoA <=> CoA + 2-Methylacetoacetyl-CoA (R00927, EC 2.3.1.16). Catalysed by acetyl-CoA acyltransferase: fadI (SP68_07695), fadA (SP68_15820).
Acetyl-CoA <=> Acetoacetyl-CoA. 2 Acetyl-CoA <=> CoA + Acetoacetyl-CoA (R00238, EC 2.3.1.16, 2.3.1.9). Catalysed by acetyl-CoA C-acetyltransferase: SP68_00850, SP68_03875, SP68_10470; acetyl-CoA acyltransferase: fadI, fadA.
2-Methylprop-2-enoyl-CoA => (S)-3-Hydroxyisobutyryl-CoA. 2-Methylprop-2-enoyl-CoA + H2O <=> (S)-3-Hydroxyisobutyryl-CoA (R04224, EC 4.2.1.17). Catalysed by enoyl-CoA hydratase: SP68_00735; 3-hydroxyacyl-CoA dehydrogenase / enoyl-CoA hydratase / 3-hydroxybutyryl-CoA epimerase: SP68_07690; 3-hydroxyacyl-CoA dehydrogenase / enoyl-CoA hydratase / 3-hydroxybutyryl-CoA epimerase / enoyl-CoA isomerase: SP68_15825.
(S)-3-Hydroxyisobutyrate <=> (S)-Methylmalonate semialdehyde. (S)-3-Hydroxyisobutyrate + NAD+ <=> (S)-Methylmalonate semialdehyde + NADH + H+ (R05066, EC 1.1.1.31). Catalysed by 3-hydroxyisobutyrate dehydrogenase: SP68_01955.
(S)-Methylmalonate semialdehyde => Methylmalonate. (S)-Methylmalonate semialdehyde + NAD+ + H2O <=> Methylmalonate + NADH + H+ (R03869, EC 1.2.1.3). Catalysed by aldehyde dehydrogenase (NAD+): SP68_08255.
3-Methylcrotonyl-CoA <=> 3-Hydroxyisovaleryl-CoA. 3-Hydroxyisovaleryl-CoA <=> 3-Methylcrotonyl-CoA + H2O (R04137, EC 4.2.1.17). Catalysed by enoyl-CoA hydratase: SP68_00735; 3-hydroxyacyl-CoA dehydrogenase / enoyl-CoA hydratase / 3-hydroxybutyryl-CoA epimerase: SP68_07690; 3-hydroxyacyl-CoA dehydrogenase / enoyl-CoA hydratase / 3-hydroxybutyryl-CoA epimerase / enoyl-CoA isomerase: SP68_15825.
Acetoacetate <=> Acetoacetyl-CoA. Succinyl-CoA + Acetoacetate <=> Succinate + Acetoacetyl-CoA (R00410, EC 2.8.3.5). Catalysed by 3-oxoacid CoA-transferase subunit A: SP68_03865; 3-oxoacid CoA-transferase subunit B: SP68_03870.
L-Valine <=> 3-Methyl-2-oxobutanoic acid. L-Valine + 2-Oxoglutarate <=> 3-Methyl-2-oxobutanoic acid + L-Glutamate (R01214, EC 2.6.1.42). Catalysed by branched-chain amino acid aminotransferase: SP68_15470.
2-Methyl-3-oxopropanoate => Propanoyl-CoA. 2-Methyl-3-oxopropanoate + CoA + NAD+ <=> Propanoyl-CoA + CO2 + NADH + H+ (R00922, EC 1.2.1.27). Catalysed by malonate-semialdehyde dehydrogenase (acetylating) / methylmalonate-semialdehyde dehydrogenase: SP68_17440.
L-Isoleucine <=> (S)-3-Methyl-2-oxopentanoic acid. L-Isoleucine + 2-Oxoglutarate <=> (S)-3-Methyl-2-oxopentanoic acid + L-Glutamate (R02199, EC 2.6.1.42). Catalysed by branched-chain amino acid aminotransferase: SP68_15470.
L-3-Aminoisobutanoate <=> (S)-Methylmalonate semialdehyde. L-3-Aminoisobutanoate + 2-Oxoglutarate <=> (S)-Methylmalonate semialdehyde + L-Glutamate (R04188, EC 2.6.1.22). Catalysed by 4-aminobutyrate aminotransferase / (S)-3-amino-2-methylpropionate transaminase / 5-aminovalerate transaminase: SP68_19755.
